# LOC106315525 targets

Organism: Brassica oleracea
Source: PlantRegMap

Genes with the motif in their promoter (1452):
LOC106292171, LOC106292193, LOC106292272, LOC106292314, LOC106292353, LOC106292361, LOC106292482, LOC106292547, LOC106292697, LOC106292708, LOC106292715, LOC106292734, LOC106292759, LOC106292769, LOC106292796, LOC106292851, LOC106292888, LOC106292891, LOC106292928, LOC106293030, LOC106293189, LOC106293246, LOC106293333, LOC106293342, LOC106293501,
LOC106293518, LOC106293528, LOC106293556, LOC106293589, LOC106293630, LOC106293638, LOC106293671, LOC106293739, LOC106293776, LOC106293909, LOC106293967, LOC106293998, LOC106294001, LOC106294039, LOC106294054, LOC106294111, LOC106294127, LOC106294139, LOC106294171, LOC106294172, LOC106294253, LOC106294305, LOC106294328, LOC106294332, LOC106294344,
LOC106294361, LOC106294364, LOC106294391, LOC106294412, LOC106294438, LOC106294465, LOC106294496, LOC106294582, LOC106294623, LOC106294655, LOC106294657, LOC106294917, LOC106294965, LOC106294973, LOC106295058, LOC106295071, LOC106295083, LOC106295105, LOC106295113, LOC106295124, LOC106295152, LOC106295159, LOC106295164, LOC106295189, LOC106295200,
LOC106295228, LOC106295259, LOC106295312, LOC106295326, LOC106295381, LOC106295382, LOC106295473, LOC106295504, LOC106295517, LOC106295530, LOC106295531, LOC106295671, LOC106295680, LOC106295681, LOC106295731, LOC106295739, LOC106295761, LOC106295797, LOC106295846, LOC106295907, LOC106295928, LOC106295982, LOC106296035, LOC106296070, LOC106296102,
LOC106296115, LOC106296183, LOC106296245, LOC106296265, LOC106296270, LOC106296288, LOC106296348, LOC106296397, LOC106296493, LOC106296495, LOC106296514, LOC106296582, LOC106296683, LOC106296716, LOC106296734, LOC106296742, LOC106296786, LOC106296821, LOC106296831, LOC106296870, LOC106296873, LOC106296879, LOC106296946, LOC106296974, LOC106297024,
LOC106297051, LOC106297061, LOC106297110, LOC106297116, LOC106297119, LOC106297148, LOC106297152, LOC106297268, LOC106297303, LOC106297407, LOC106297453, LOC106297481, LOC106297539, LOC106297551, LOC106297633, LOC106297638, LOC106297639, LOC106297648, LOC106297657, LOC106297671, LOC106297716, LOC106297726, LOC106297746, LOC106297756, LOC106297779,
LOC106297877, LOC106297887, LOC106297903, LOC106297905, LOC106297927, LOC106297969, LOC106298082, LOC106298120, LOC106298200, LOC106298212, LOC106298249, LOC106298251, LOC106298302, LOC106298310, LOC106298315, LOC106298343, LOC106298392, LOC106298409, LOC106298472, LOC106298481, LOC106298672, LOC106298755, LOC106298781, LOC106298819, LOC106298850,
LOC106298856, LOC106299122, LOC106299147, LOC106299149, LOC106299185, LOC106299216, LOC106299283, LOC106299342, LOC106299365, LOC106299384, LOC106299574, LOC106299658, LOC106299661, LOC106299687, LOC106299706, LOC106299720, LOC106299791, LOC106299888, LOC106299908, LOC106299911, LOC106299946, LOC106299998, LOC106300013, LOC106300017, LOC106300034,
LOC106300079, LOC106300091, LOC106300112, LOC106300193, LOC106300208, LOC106300213, LOC106300239, LOC106300241, LOC106300373, LOC106300393, LOC106300436, LOC106300455, LOC106300486, LOC106300533, LOC106300578, LOC106300586, LOC106300648, LOC106300653, LOC106300654, LOC106300665, LOC106300672, LOC106300754, LOC106300811, LOC106300817, LOC106300836,
LOC106300861, LOC106300917, LOC106300949, LOC106300957, LOC106301019, LOC106301066, LOC106301075, LOC106301079, LOC106301099, LOC106301101, LOC106301126, LOC106301224, LOC106301237, LOC106301417, LOC106301470, LOC106301491, LOC106301577, LOC106301594, LOC106301629, LOC106301686, LOC106301698, LOC106301706, LOC106301750, LOC106301806, LOC106301814,
LOC106301853, LOC106301926, LOC106301967, LOC106301998, LOC106302021, LOC106302071, LOC106302094, LOC106302117, LOC106302143, LOC106302146, LOC106302182, LOC106302255, LOC106302281, LOC106302294, LOC106302305, LOC106302324, LOC106302325, LOC106302374, LOC106302417, LOC106302423, LOC106302424, LOC106302448, LOC106302473, LOC106302483, LOC106302488,
LOC106302514, LOC106302515, LOC106302543, LOC106302665, LOC106302755, LOC106302773, LOC106302804, LOC106302895, LOC106302903, LOC106302937, LOC106302956, LOC106302960, LOC106303004, LOC106303021, LOC106303027, LOC106303150, LOC106303188, LOC106303250, LOC106303302, LOC106303341, LOC106303346, LOC106303349, LOC106303360, LOC106303361, LOC106303376,
LOC106303459, LOC106303480, LOC106303498, LOC106303532, LOC106303561, LOC106303562, LOC106303670, LOC106303731, LOC106303752, LOC106303788, LOC106303796, LOC106303801, LOC106303806, LOC106303837, LOC106303885, LOC106303985, LOC106303988, LOC106304001, LOC106304008, LOC106304030, LOC106304045, LOC106304047, LOC106304087, LOC106304132, LOC106304174,
LOC106304198, LOC106304290, LOC106304354, LOC106304375, LOC106304391, LOC106304398, LOC106304432, LOC106304458, LOC106304485, LOC106304527, LOC106304534, LOC106304658, LOC106304756, LOC106304759, LOC106304799, LOC106304856, LOC106304932, LOC106304974, LOC106305011, LOC106305031, LOC106305051, LOC106305056, LOC106305162, LOC106305200, LOC106305213,
LOC106305221, LOC106305266, LOC106305426, LOC106305502, LOC106305525, LOC106305653, LOC106305687, LOC106305696, LOC106305705, LOC106305726, LOC106305746, LOC106305797, LOC106305826, LOC106305886, LOC106305891, LOC106305896, LOC106305909, LOC106305916, LOC106305933, LOC106305952, LOC106305954, LOC106305989, LOC106305990, LOC106306030, LOC106306083,
LOC106306084, LOC106306088, LOC106306095, LOC106306107, LOC106306144, LOC106306154, LOC106306209, LOC106306286, LOC106306300, LOC106306319, LOC106306361, LOC106306383, LOC106306463, LOC106306559, LOC106306705, LOC106306706, LOC106306784, LOC106306791, LOC106306830, LOC106306835, LOC106306879, LOC106306929, LOC106306950, LOC106307064, LOC106307074,
LOC106307132, LOC106307238, LOC106307329, LOC106307354, LOC106307356, LOC106307369, LOC106307375, LOC106307396, LOC106307397, LOC106307429, LOC106307468, LOC106307579, LOC106307634, LOC106307639, LOC106307658, LOC106307666, LOC106307683, LOC106307705, LOC106307721, LOC106307731, LOC106307734, LOC106307751, LOC106307764, LOC106307768, LOC106307773,
LOC106307810, LOC106307838, LOC106307869, LOC106307871, LOC106307902, LOC106307914, LOC106307976, LOC106307982, LOC106307985, LOC106308040, LOC106308055, LOC106308057, LOC106308077, LOC106308090, LOC106308163, LOC106308198, LOC106308297, LOC106308402, LOC106308458, LOC106308464, LOC106308527, LOC106308540, LOC106308618, LOC106308622, LOC106308626,
LOC106308661, LOC106308686, LOC106308731, LOC106308757, LOC106308758, LOC106308803, LOC106308817, LOC106308823, LOC106308838, LOC106308839, LOC106308908, LOC106309002, LOC106309007, LOC106309035, LOC106309050, LOC106309052, LOC106309083, LOC106309089, LOC106309112, LOC106309212, LOC106309213, LOC106309259, LOC106309303, LOC106309317, LOC106309348,
LOC106309411, LOC106309416, LOC106309438, LOC106309447, LOC106309450, LOC106309471, LOC106309515, LOC106309534, LOC106309613, LOC106309616, LOC106309658, LOC106309701, LOC106309702, LOC106309718, LOC106309766, LOC106309777, LOC106309885, LOC106309907, LOC106309927, LOC106309975, LOC106309977, LOC106309980, LOC106310035, LOC106310039, LOC106310063,
LOC106310066, LOC106310095, LOC106310118, LOC106310219, LOC106310236, LOC106310273, LOC106310347, LOC106310369, LOC106310402, LOC106310480, LOC106310489, LOC106310509, LOC106310530, LOC106310545, LOC106310721, LOC106310723, LOC106310724, LOC106310744, LOC106310768, LOC106310791, LOC106310796, LOC106310812, LOC106310875, LOC106310882, LOC106310924,
LOC106310942, LOC106310958, LOC106310997, LOC106311012, LOC106311121, LOC106311122, LOC106311143, LOC106311252, LOC106311329, LOC106311335, LOC106311406, LOC106311421, LOC106311433, LOC106311443, LOC106311447, LOC106311489, LOC106311520, LOC106311546, LOC106311588, LOC106311590, LOC106311607, LOC106311647, LOC106311676, LOC106311687, LOC106311713,
LOC106311767, LOC106311773, LOC106311825, LOC106311833, LOC106311919, LOC106311944, LOC106312062, LOC106312114, LOC106312153, LOC106312176, LOC106312239, LOC106312244, LOC106312330, LOC106312377, LOC106312428, LOC106312436, LOC106312437, LOC106312460, LOC106312485, LOC106312509, LOC106312544, LOC106312571, LOC106312608, LOC106312652, LOC106312705,
LOC106312735, LOC106312859, LOC106312878, LOC106312971, LOC106313129, LOC106313133, LOC106313155, LOC106313182, LOC106313205, LOC106313209, LOC106313265, LOC106313301, LOC106313315, LOC106313364, LOC106313379, LOC106313424, LOC106313439, LOC106313525, LOC106313544, LOC106313570, LOC106313573, LOC106313605, LOC106313723, LOC106313729, LOC106313772,
LOC106313792, LOC106313824, LOC106313952, LOC106313966, LOC106314025, LOC106314082, LOC106314087, LOC106314126, LOC106314131, LOC106314147, LOC106314185, LOC106314260, LOC106314281, LOC106314304, LOC106314311, LOC106314394, LOC106314413, LOC106314417, LOC106314419, LOC106314439, LOC106314487, LOC106314518, LOC106314533, LOC106314536, LOC106314550,
LOC106314560, LOC106314575, LOC106314579, LOC106314600, LOC106314607, LOC106314624, LOC106314634, LOC106314643, LOC106314671, LOC106314677, LOC106314706, LOC106314758, LOC106314776, LOC106314828, LOC106314836, LOC106314842, LOC106314872, LOC106314928, LOC106314998, LOC106315011, LOC106315037, LOC106315130, LOC106315171, LOC106315186, LOC106315206,
LOC106315208, LOC106315215, LOC106315226, LOC106315241, LOC106315299, LOC106315383, LOC106315416, LOC106315421, LOC106315423, LOC106315476, LOC106315499, LOC106315591, LOC106315659, LOC106315672, LOC106315678, LOC106315680, LOC106315681, LOC106315773, LOC106315784, LOC106315794, LOC106315801, LOC106315812, LOC106315906, LOC106315963, LOC106315984,
LOC106316044, LOC106316137, LOC106316139, LOC106316252, LOC106316356, LOC106316432, LOC106316473, LOC106316560, LOC106316593, LOC106316656, LOC106316664, LOC106316670, LOC106316686, LOC106316781, LOC106316835, LOC106316885, LOC106316980, LOC106317012, LOC106317127, LOC106317155, LOC106317200, LOC106317282, LOC106317301, LOC106317332, LOC106317355,
LOC106317367, LOC106317388, LOC106317396, LOC106317416, LOC106317492, LOC106317515, LOC106317523, LOC106317541, LOC106317542, LOC106317583, LOC106317586, LOC106317633, LOC106317636, LOC106317704, LOC106317798, LOC106317808, LOC106317862, LOC106317865, LOC106317886, LOC106317894, LOC106317896, LOC106317915, LOC106317916, LOC106317930, LOC106317935,
LOC106317940, LOC106318009, LOC106318027, LOC106318029, LOC106318073, LOC106318119, LOC106318120, LOC106318133, LOC106318159, LOC106318194, LOC106318239, LOC106318362, LOC106318383, LOC106318386, LOC106318394, LOC106318403, LOC106318411, LOC106318446, LOC106318451, LOC106318469, LOC106318525, LOC106318537, LOC106318624, LOC106318690, LOC106318730,
LOC106318753, LOC106318842, LOC106318909, LOC106318922, LOC106318923, LOC106319160, LOC106319217, LOC106319328, LOC106319420, LOC106319448, LOC106319496, LOC106319504, LOC106319582, LOC106319588, LOC106319591, LOC106319707, LOC106319711, LOC106319727, LOC106319765, LOC106319768, LOC106319784, LOC106319817, LOC106319836, LOC106319842, LOC106319972,
LOC106320003, LOC106320090, LOC106320091, LOC106320107, LOC106320132, LOC106320204, LOC106320213, LOC106320244, LOC106320275, LOC106320314, LOC106320343, LOC106320376, LOC106320435, LOC106320449, LOC106320450, LOC106320457, LOC106320489, LOC106320492, LOC106320493, LOC106320547, LOC106320556, LOC106320578, LOC106320590, LOC106320598, LOC106320661,
LOC106320682, LOC106320725, LOC106320757, LOC106320793, LOC106320829, LOC106320835, LOC106320843, LOC106320863, LOC106320955, LOC106321053, LOC106321116, LOC106321157, LOC106321238, LOC106321317, LOC106321337, LOC106321407, LOC106321491, LOC106321495, LOC106321511, LOC106321577, LOC106321628, LOC106321712, LOC106321732, LOC106321741, LOC106321814,
LOC106321823, LOC106321860, LOC106321866, LOC106322037, LOC106322045, LOC106322259, LOC106322489, LOC106322573, LOC106322610, LOC106322643, LOC106322680, LOC106322682, LOC106322723, LOC106322801, LOC106322839, LOC106322864, LOC106322935, LOC106323036, LOC106323113, LOC106323119, LOC106323164, LOC106323214, LOC106323252, LOC106323260, LOC106323303,
LOC106323343, LOC106323346, LOC106323396, LOC106323412, LOC106323456, LOC106323488, LOC106323491, LOC106323494, LOC106323531, LOC106323545, LOC106323554, LOC106323570, LOC106323586, LOC106323595, LOC106323633, LOC106323669, LOC106323694, LOC106323750, LOC106323800, LOC106323801, LOC106323851, LOC106323879, LOC106323899, LOC106323901, LOC106323945,
LOC106323948, LOC106324031, LOC106324034, LOC106324115, LOC106324175, LOC106324180, LOC106324183, LOC106324195, LOC106324238, LOC106324282, LOC106324284, LOC106324307, LOC106324312, LOC106324341, LOC106324397, LOC106324461, LOC106324525, LOC106324551, LOC106324580, LOC106324718, LOC106324759, LOC106324776, LOC106324809, LOC106324884, LOC106324931,
LOC106324949, LOC106324950, LOC106325127, LOC106325188, LOC106325241, LOC106325248, LOC106325311, LOC106325353, LOC106325377, LOC106325448, LOC106325511, LOC106325561, LOC106325660, LOC106325676, LOC106325692, LOC106325693, LOC106325708, LOC106325751, LOC106325753, LOC106325851, LOC106325987, LOC106325989, LOC106326051, LOC106326080, LOC106326107,
LOC106326210, LOC106326235, LOC106326239, LOC106326242, LOC106326321, LOC106326339, LOC106326386, LOC106326403, LOC106326411, LOC106326417, LOC106326448, LOC106326457, LOC106326515, LOC106326530, LOC106326581, LOC106326607, LOC106326655, LOC106326665, LOC106326674, LOC106326678, LOC106326695, LOC106326717, LOC106326730, LOC106326739, LOC106326751,
LOC106326752, LOC106326788, LOC106326887, LOC106326922, LOC106326932, LOC106326949, LOC106327098, LOC106327194, LOC106327264, LOC106327266, LOC106327331, LOC106327355, LOC106327394, LOC106327412, LOC106327545, LOC106327546, LOC106327736, LOC106327898, LOC106327901, LOC106327949, LOC106327983, LOC106328062, LOC106328129, LOC106328178, LOC106328223,
LOC106328248, LOC106328257, LOC106328276, LOC106328278, LOC106328293, LOC106328314, LOC106328331, LOC106328336, LOC106328385, LOC106328388, LOC106328398, LOC106328507, LOC106328594, LOC106328600, LOC106328635, LOC106328660, LOC106328674, LOC106328681, LOC106328757, LOC106328786, LOC106328828, LOC106328834, LOC106328903, LOC106328911, LOC106328932,
LOC106328965, LOC106328979, LOC106328982, LOC106329039, LOC106329055, LOC106329064, LOC106329146, LOC106329170, LOC106329180, LOC106329198, LOC106329239, LOC106329244, LOC106329277, LOC106329280, LOC106329303, LOC106329305, LOC106329328, LOC106329399, LOC106329419, LOC106329514, LOC106329573, LOC106329583, LOC106329599, LOC106329604, LOC106329761,
LOC106329780, LOC106329939, LOC106329942, LOC106329964, LOC106329990, LOC106330059, LOC106330068, LOC106330083, LOC106330095, LOC106330100, LOC106330112, LOC106330155, LOC106330200, LOC106330210, LOC106330218, LOC106330239, LOC106330272, LOC106330362, LOC106330391, LOC106330411, LOC106330486, LOC106330490, LOC106330501, LOC106330568, LOC106330612,
LOC106330618, LOC106330620, LOC106330642, LOC106330796, LOC106330832, LOC106330892, LOC106330960, LOC106330984, LOC106331059, LOC106331063, LOC106331093, LOC106331102, LOC106331105, LOC106331154, LOC106331166, LOC106331184, LOC106331210, LOC106331214, LOC106331215, LOC106331216, LOC106331265, LOC106331271, LOC106331282, LOC106331385, LOC106331448,
LOC106331465, LOC106331484, LOC106331487, LOC106331507, LOC106331543, LOC106331589, LOC106331700, LOC106331772, LOC106331777, LOC106331805, LOC106331823, LOC106331890, LOC106332003, LOC106332012, LOC106332036, LOC106332078, LOC106332115, LOC106332177, LOC106332179, LOC106332340, LOC106332343, LOC106332434, LOC106332464, LOC106332466, LOC106332492,
LOC106332512, LOC106332578, LOC106332658, LOC106332687, LOC106332693, LOC106332700, LOC106332720, LOC106332749, LOC106332760, LOC106332815, LOC106332882, LOC106332889, LOC106333064, LOC106333112, LOC106333121, LOC106333191, LOC106333296, LOC106333409, LOC106333445, LOC106333459, LOC106333466, LOC106333623, LOC106333658, LOC106333724, LOC106333747,
LOC106333764, LOC106333783, LOC106333790, LOC106333833, LOC106333838, LOC106333867, LOC106333869, LOC106334090, LOC106334115, LOC106334119, LOC106334209, LOC106334210, LOC106334214, LOC106334216, LOC106334268, LOC106334320, LOC106334357, LOC106334372, LOC106334375, LOC106334386, LOC106334465, LOC106334466, LOC106334591, LOC106334800, LOC106334814,
LOC106334872, LOC106334886, LOC106334975, LOC106334992, LOC106334996, LOC106335003, LOC106335021, LOC106335025, LOC106335028, LOC106335031, LOC106335058, LOC106335063, LOC106335177, LOC106335187, LOC106335189, LOC106335202, LOC106335224, LOC106335231, LOC106335290, LOC106335307, LOC106335360, LOC106335401, LOC106335430, LOC106335442, LOC106335452,
LOC106335495, LOC106335507, LOC106335515, LOC106335604, LOC106335613, LOC106335629, LOC106335666, LOC106335785, LOC106335788, LOC106335794, LOC106335823, LOC106335836, LOC106335857, LOC106335864, LOC106335875, LOC106335889, LOC106335900, LOC106335912, LOC106336010, LOC106336073, LOC106336109, LOC106336118, LOC106336148, LOC106336266, LOC106336346,
LOC106336349, LOC106336389, LOC106336481, LOC106336545, LOC106336637, LOC106336709, LOC106336722, LOC106336791, LOC106336831, LOC106336868, LOC106336925, LOC106336934, LOC106336954, LOC106337015, LOC106337056, LOC106337061, LOC106337206, LOC106337414, LOC106337467, LOC106337500, LOC106337501, LOC106337527, LOC106337536, LOC106337557, LOC106337598,
LOC106337601, LOC106337611, LOC106337617, LOC106337680, LOC106337704, LOC106337733, LOC106337778, LOC106337788, LOC106337790, LOC106337817, LOC106337890, LOC106337893, LOC106337901, LOC106337936, LOC106338003, LOC106338028, LOC106338062, LOC106338082, LOC106338083, LOC106338115, LOC106338135, LOC106338171, LOC106338264, LOC106338313, LOC106338343,
LOC106338345, LOC106338346, LOC106338368, LOC106338372, LOC106338379, LOC106338428, LOC106338444, LOC106338451, LOC106338482, LOC106338610, LOC106338622, LOC106338735, LOC106338736, LOC106338751, LOC106338797, LOC106338816, LOC106338834, LOC106338890, LOC106338921, LOC106338929, LOC106338978, LOC106339017, LOC106339024, LOC106339094, LOC106339115,
LOC106339117, LOC106339260, LOC106339269, LOC106339332, LOC106339454, LOC106339501, LOC106339520, LOC106339528, LOC106339552, LOC106339590, LOC106339710, LOC106339776, LOC106339896, LOC106339904, LOC106339944, LOC106339998, LOC106340014, LOC106340018, LOC106340064, LOC106340083, LOC106340088, LOC106340214, LOC106340287, LOC106340307, LOC106340344,
LOC106340378, LOC106340392, LOC106340401, LOC106340405, LOC106340422, LOC106340440, LOC106340449, LOC106340479, LOC106340484, LOC106340611, LOC106340752, LOC106340758, LOC106340776, LOC106340795, LOC106340807, LOC106340878, LOC106340888, LOC106340891, LOC106340986, LOC106340993, LOC106340995, LOC106341002, LOC106341031, LOC106341033, LOC106341036,
LOC106341086, LOC106341103, LOC106341133, LOC106341235, LOC106341266, LOC106341280, LOC106341308, LOC106341330, LOC106341387, LOC106341449, LOC106341478, LOC106341490, LOC106341494, LOC106341525, LOC106341530, LOC106341655, LOC106341669, LOC106341751, LOC106341771, LOC106341810, LOC106341815, LOC106341842, LOC106342133, LOC106342165, LOC106342189,
LOC106342272, LOC106342275, LOC106342323, LOC106342336, LOC106342340, LOC106342358, LOC106342359, LOC106342364, LOC106342367, LOC106342385, LOC106342401, LOC106342404, LOC106342444, LOC106342498, LOC106342580, LOC106342587, LOC106342592, LOC106342599, LOC106342646, LOC106342692, LOC106342698, LOC106342765, LOC106342772, LOC106342861, LOC106342865,
LOC106342874, LOC106342900, LOC106342912, LOC106343125, LOC106343197, LOC106343275, LOC106343296, LOC106343537, LOC106343544, LOC106343545, LOC106343559, LOC106343563, LOC106343564, LOC106343587, LOC106343592, LOC106343602, LOC106343606, LOC106343621, LOC106343640, LOC106343663, LOC106343681, LOC106343715, LOC106343828, LOC106343836, LOC106343852,
LOC106343930, LOC106343936, LOC106343938, LOC106343943, LOC106343974, LOC106343990, LOC106344023, LOC106344033, LOC106344083, LOC106344088, LOC106344178, LOC106344233, LOC106344276, LOC106344334, LOC106344430, LOC106344434, LOC106344458, LOC106344508, LOC106344553, LOC106344556, LOC106344577, LOC106344672, LOC106344684, LOC106344700, LOC106344707,
LOC106344743, LOC106344764, LOC106344805, LOC106344806, LOC106344822, LOC106344830, LOC106344907, LOC106344911, LOC106344968, LOC106344986, LOC106345050, LOC106345063, LOC106345106, orf108b, orf115d, orf125, rpl16, TRNAD-GUC, TRNAH-GUG, TRNAK-UUU, TRNAN-GUU, TRNAP-AGG, TRNAR-ACG, TRNAS-AGA, TRNAS-GCU,
TRNAT-UGU, TRNAV-AAC
